Organism: Pseudodonghicola xiamenensis. Proteins placed by automatic annotation (unreviewed entries).

Sub-pathway: N-formimidoyl-L-glutamate from L-histidine
Step 1 of 3: histidine ammonia-lyase (EC 4.3.1.3). Genes: hutH (GCM10010961_14090, A0A8J3H702), hutH (GCM10010961_35790, A0A8J3MEX4)
  L-histidine = trans-urocanate + NH4(+) [RHEA:21232]
Step 2 of 3: urocanate hydratase (EC 4.2.1.49). Genes: hutU (GCM10010961_14100, A0A8J3H6T3), hutU (GCM10010961_35750, A0A8J3HBN4)
  4-imidazolone-5-propanoate = trans-urocanate + H2O [RHEA:13101]
Step 3 of 3: imidazolonepropionase (EC 3.5.2.7). Genes: hutI (GCM10010961_14080, A0A8J3H4N6), hutI (GCM10010961_35800, A0A8J3H8R9)
  4-imidazolone-5-propanoate + H2O = N-formimidoyl-L-glutamate [RHEA:23660]

Pathway: L-histidine degradation into L-glutamate (amino-acid degradation) in Pseudodonghicola xiamenensis.
